One subsystem of AGORA2 Lachnospiraceae nov ERR1204061, a genome-scale metabolic model of Lachnospiraceae nov ERR1204061, version 2.01: 4 reactions and 4 genes.
Reactions are grouped by the subsystem they have in other AGORA2 strains.

1. Erythrose 4-phosphate dehydrogenase, EC 1.2.1.72
   D-Erythrose 4-phosphate + Water + Nicotinamide adenine dinucleotide <=> 4-Phospho-D-erythronate + 2 proton + Nicotinamide adenine dinucleotide - reduced  (cytoplasm)
   Genes: ERR1204061.contigs.RAST.CDS.2374

2. Pyridoxine biosynthesis glutamine amidotransferase, EC 2.4.2.-
   Glyceraldehyde 3-phosphate + L-glutamine + D-ribulose 5-phosphate(2-) => L-glutamate + 3 Water + proton + hydrogenphosphate + Pyridoxal 5-phosphate  (cytoplasm)

3. O-Phospho-4-hydroxy-L-threonine:2-oxoglutarate aminotransferase, EC 2.6.1.52
   L-glutamate + 2-Oxo-3-hydroxy-4-phosphobutanoate <=> 2-Oxoglutarate + O-Phospho-4-hydroxy-L-threonine  (cytoplasm)
   Genes: ERR1204061.contigs.RAST.CDS.3360

4. 4-Hydroxy-L-threonine synthase, EC 4.2.3.1
   Water + O-Phospho-4-hydroxy-L-threonine => 4-Hydroxy-L-threonine + hydrogenphosphate  (cytoplasm)
   Genes: ERR1204061.contigs.RAST.CDS.3132 or ERR1204061.contigs.RAST.CDS.2047

Genes: ERR1204061.contigs.RAST.CDS.3132, ERR1204061.contigs.RAST.CDS.2047, ERR1204061.contigs.RAST.CDS.2374, ERR1204061.contigs.RAST.CDS.3360

Subsystem: Vitamin B6 metabolism